AGORA2 Lactococcus lactis subsp cremoris NZ9000: Fructose and mannose metabolism
Organism: Lactococcus lactis subsp cremoris NZ9000
5 reactions and 4 genes.
Reactions are grouped by the subsystem they have in other AGORA2 strains.

- D-Fructose 1-phosphate <=> Dihydroxyacetone phosphate + D-Glyceraldehyde in the cytoplasm. D-Fructose 1-Phosphate D-Glyceraldehyde-3-Phosphate-Lyase (EC 4.1.2.13), encoded by LLNZ_RS10820. Rhea 30854; KEGG R02568; MetaNetX MNXR99460.
- ATP + D-Mannose => ADP + H+ + D-Mannose 6-phosphate in the cytoplasm. Hexokinase (D-Mannose:ATP) (EC 2.7.1.1, 2.7.1.7), no gene assigned. Rhea 11031; KEGG R01326; MetaNetX MNXR95795.
- D-Mannose 6-phosphate <=> D-Fructose 6-phosphate in the cytoplasm. Mannose-6-Phosphate Isomerase (EC 5.3.1.8), encoded by LLNZ_RS08955. KEGG R01819; MetaNetX MNXR101382.
- D-Mannitol 1-phosphate + NAD+ <=> D-Fructose 6-phosphate + H+ + NADH in the cytoplasm. mannitol-1-phosphate 5-dehydrogenase (EC 1.1.1.17), encoded by LLNZ_RS00155. MetaNetX MNXR83262.
- ATP + D-Fructose => ADP + D-Fructose 6-phosphate + H+ in the cytoplasm. Hexokinase (D-Fructose:ATP) (EC 2.7.1.1, 2.7.1.4), encoded by LLNZ_RS05135. KEGG R00867; MetaNetX MNXR100614.

Genes: LLNZ_RS10820, LLNZ_RS05135, LLNZ_RS00155, LLNZ_RS08955